Protein modification > methylation > type-II arginine N-methyltransferase (PRMT7)
Lupinus albus, MapMan bin assignment (PLAZA 5.0)

Identifier: 18.10.3
Parent bin: Protein modification > methylation

Genes assigned to this bin (1):
- Lalb_Chr16g0386651
